L-methionine biosynthesis via salvage pathway in Roseovarius nubinhibens ISM

Class: Amino-acid biosynthesis. Proteins placed by automatic annotation (unreviewed entries).

Sub-pathway: S-methyl-5-thio-alpha-D-ribose 1-phosphate from S-methyl-5'-thioadenosine (phosphorylase route)
Step 1 of 1: S-methyl-5'-thioadenosine phosphorylase (EC 2.4.2.28). Genes: mtnP (ISM_01425, A3SHS7)
  S-methyl-5'-thioadenosine + phosphate = 5-(methylsulfanyl)-alpha-D-ribose 1-phosphate + adenine [RHEA:11852]
